Lyases: carbon-oxygen lyases (EC 4.2) in the metabolic network rhea_NITMS of Nitrosopumilus maritimus (strain SCM1)

- ADP-dependent NAD(P)H-hydrate dehydratase: ADP + (6S)-NADHX <=> NADH + AMP + H(+) + phosphate [generic compartment 1]. Genes: NMAR_RS03705. EC 4.2.1.136
- ADP-dependent NAD(P)H-hydrate dehydratase: ADP + (6S)-NADPHX <=> AMP + NADPH + H(+) + phosphate [generic compartment 1]. Genes: NMAR_RS03705. EC 4.2.1.136
